Fatty acid degradation - Microbacterium rhizosphaerae
KEGG pathway mrg00071
Organism: Microbacterium rhizosphaerae (Prokaryotes > Bacteria > Actinomycetota > Microbacterium)
Genes are placed on KEGG's reference pathway by orthology. The organism may not use every step.
Class: Metabolism > Lipid metabolism

beta-Oxidation (module M00087, partly present)
(1) Palmitoyl-CoA => trans-Hexadec-2-enoyl-CoA. Palmitoyl-CoA + FAD <=> trans-Hexadec-2-enoyl-CoA + FADH2 (R01279, EC 1.3.3.6, 1.3.8.7). Catalysed by acyl-CoA oxidase: SM116_00660; acyl-CoA dehydrogenase: SM116_00740, SM116_17875.
(2) trans-Hexadec-2-enoyl-CoA <=> (S)-3-Hydroxyhexadecanoyl-CoA. (S)-3-Hydroxyhexadecanoyl-CoA <=> trans-Hexadec-2-enoyl-CoA + H2O (R04738, EC 4.2.1.17). Catalysed by enoyl-CoA hydratase: SM116_03415.
(3) (S)-3-Hydroxyhexadecanoyl-CoA <=> 3-Oxopalmitoyl-CoA. Reaction R04737. No gene is listed for this step.
(4) 3-Oxopalmitoyl-CoA <=> Tetradecanoyl-CoA + Acetyl-CoA. Tetradecanoyl-CoA + Acetyl-CoA <=> CoA + 3-Oxopalmitoyl-CoA (R03991, EC 2.3.1.16). Catalysed by acetyl-CoA acyltransferase: SM116_03085, SM116_09335.
(5) Tetradecanoyl-CoA => trans-Tetradec-2-enoyl-CoA. Tetradecanoyl-CoA + FAD <=> trans-Tetradec-2-enoyl-CoA + FADH2 (R03990, EC 1.3.3.6, 1.3.8.7). Catalysed by acyl-CoA oxidase: SM116_00660; acyl-CoA dehydrogenase: SM116_00740, SM116_17875.
(6) trans-Tetradec-2-enoyl-CoA <=> (S)-3-Hydroxytetradecanoyl-CoA. (S)-3-Hydroxytetradecanoyl-CoA <=> trans-Tetradec-2-enoyl-CoA + H2O (R04740, EC 4.2.1.17). Catalysed by enoyl-CoA hydratase: SM116_03415.
(7) (S)-3-Hydroxytetradecanoyl-CoA <=> 3-Oxotetradecanoyl-CoA. Reaction R04739. No gene is listed for this step.
(8) 3-Oxotetradecanoyl-CoA <=> Lauroyl-CoA + Acetyl-CoA. Lauroyl-CoA + Acetyl-CoA <=> CoA + 3-Oxotetradecanoyl-CoA (R03858, EC 2.3.1.16). Catalysed by acetyl-CoA acyltransferase: SM116_03085, SM116_09335.
(9) Lauroyl-CoA => 2-trans-Dodecenoyl-CoA. Lauroyl-CoA + FAD <=> 2-trans-Dodecenoyl-CoA + FADH2 (R03857, EC 1.3.3.6, 1.3.8.7). Catalysed by acyl-CoA oxidase: SM116_00660; acyl-CoA dehydrogenase: SM116_00740, SM116_17875.
(10) 2-trans-Dodecenoyl-CoA <=> (S)-3-Hydroxydodecanoyl-CoA. (S)-3-Hydroxydodecanoyl-CoA <=> 2-trans-Dodecenoyl-CoA + H2O (R04170, EC 4.2.1.17). Catalysed by enoyl-CoA hydratase: SM116_03415.
(11) (S)-3-Hydroxydodecanoyl-CoA <=> 3-Oxododecanoyl-CoA. Reaction R04741. No gene is listed for this step.
(12) 3-Oxododecanoyl-CoA <=> Decanoyl-CoA + Acetyl-CoA. Decanoyl-CoA + Acetyl-CoA <=> CoA + 3-Oxododecanoyl-CoA (R04742, EC 2.3.1.16). Catalysed by acetyl-CoA acyltransferase: SM116_03085, SM116_09335.
(13) Decanoyl-CoA => trans-Dec-2-enoyl-CoA. Decanoyl-CoA + FAD <=> trans-Dec-2-enoyl-CoA + FADH2 (R04754, EC 1.3.3.6, 1.3.8.7). Catalysed by acyl-CoA oxidase: SM116_00660; acyl-CoA dehydrogenase: SM116_00740, SM116_17875.
(14) trans-Dec-2-enoyl-CoA <=> (S)-Hydroxydecanoyl-CoA. (S)-Hydroxydecanoyl-CoA <=> trans-Dec-2-enoyl-CoA + H2O (R04744, EC 4.2.1.17). Catalysed by enoyl-CoA hydratase: SM116_03415.
(15) (S)-Hydroxydecanoyl-CoA <=> 3-Oxodecanoyl-CoA. Reaction R04743. No gene is listed for this step.
(16) 3-Oxodecanoyl-CoA <=> Octanoyl-CoA + Acetyl-CoA. Octanoyl-CoA + Acetyl-CoA <=> CoA + 3-Oxodecanoyl-CoA (R03778, EC 2.3.1.16). Catalysed by acetyl-CoA acyltransferase: SM116_03085, SM116_09335.
(17) Octanoyl-CoA => trans-Oct-2-enoyl-CoA. Octanoyl-CoA + FAD <=> trans-Oct-2-enoyl-CoA + FADH2 (R03777, EC 1.3.3.6, 1.3.8.7). Catalysed by acyl-CoA oxidase: SM116_00660; acyl-CoA dehydrogenase: SM116_00740, SM116_17875.
(18) trans-Oct-2-enoyl-CoA <=> (S)-3-Hydroxyoctanoyl-CoA. (S)-3-Hydroxyoctanoyl-CoA <=> trans-Oct-2-enoyl-CoA + H2O (R04746, EC 4.2.1.17). Catalysed by enoyl-CoA hydratase: SM116_03415.
(19) (S)-3-Hydroxyoctanoyl-CoA <=> 3-Oxooctanoyl-CoA. Reaction R04745. No gene is listed for this step.
(20) 3-Oxooctanoyl-CoA <=> Hexanoyl-CoA + Acetyl-CoA. Hexanoyl-CoA + Acetyl-CoA <=> CoA + 3-Oxooctanoyl-CoA (R04747, EC 2.3.1.16). Catalysed by acetyl-CoA acyltransferase: SM116_03085, SM116_09335.
(21) Hexanoyl-CoA => trans-Hex-2-enoyl-CoA. Hexanoyl-CoA + FAD <=> trans-Hex-2-enoyl-CoA + FADH2 (R04751, EC 1.3.3.6, 1.3.8.7). Catalysed by acyl-CoA oxidase: SM116_00660; acyl-CoA dehydrogenase: SM116_00740, SM116_17875.
(22) trans-Hex-2-enoyl-CoA <=> (S)-Hydroxyhexanoyl-CoA. (S)-Hydroxyhexanoyl-CoA <=> trans-Hex-2-enoyl-CoA + H2O (R04749, EC 4.2.1.17). Catalysed by enoyl-CoA hydratase: SM116_03415.
(23) (S)-Hydroxyhexanoyl-CoA <=> 3-Oxohexanoyl-CoA. Reaction R04748. No gene is listed for this step.
(24) 3-Oxohexanoyl-CoA <=> Butanoyl-CoA + Acetyl-CoA. Acetyl-CoA + Butanoyl-CoA <=> CoA + 3-Oxohexanoyl-CoA (R01177, EC 2.3.1.16, 2.3.1.9). Catalysed by acetyl-CoA C-acetyltransferase: SM116_10990, SM116_11240; acetyl-CoA acyltransferase: SM116_03085, SM116_09335.
(25) Butanoyl-CoA => Crotonoyl-CoA. Butanoyl-CoA + FAD <=> FADH2 + Crotonoyl-CoA (R01175, EC 1.3.3.6, 1.3.8.7). Catalysed by acyl-CoA oxidase: SM116_00660; acyl-CoA dehydrogenase: SM116_00740, SM116_17875.
(26) Crotonoyl-CoA <=> (S)-3-Hydroxybutanoyl-CoA. (S)-3-Hydroxybutanoyl-CoA <=> Crotonoyl-CoA + H2O (R03026, EC 4.2.1.17). Catalysed by enoyl-CoA hydratase: SM116_03415.
(27) (S)-3-Hydroxybutanoyl-CoA <=> Acetoacetyl-CoA. Reaction R01975. No gene is listed for this step.
(28) Acetoacetyl-CoA <=> Acetyl-CoA. 2 Acetyl-CoA <=> CoA + Acetoacetyl-CoA (R00238, EC 2.3.1.16, 2.3.1.9). Catalysed by acetyl-CoA C-acetyltransferase: SM116_10990, SM116_11240; acetyl-CoA acyltransferase: SM116_03085, SM116_09335.

Further reactions
  Hexadecanoic acid <=> Palmitoyl-CoA. ATP + Hexadecanoic acid + CoA <=> AMP + Palmitoyl-CoA + Diphosphate (R01280, EC 6.2.1.3). Catalysed by long-chain-fatty-acid---CoA ligase: SM116_07760, SM116_08035.
  Glutaryl-CoA => Crotonoyl-CoA. Glutaryl-CoA + FAD <=> FADH2 + Crotonoyl-CoA + CO2 (R02487, EC 1.3.8.6). Catalysed by glutaryl-CoA dehydrogenase: SM116_04900, SM116_06860.
  Primary alcohol <=> Aldehyde. Primary alcohol + NAD+ <=> Aldehyde + NADH + H+ (R00623, EC 1.1.1.1). Catalysed by alcohol dehydrogenase: SM116_04975; alcohol dehydrogenase, propanol-preferring: SM116_10810.
  Aldehyde <=> Fatty acid. Aldehyde + NAD+ + H2O <=> Fatty acid + NADH + H+ (R00631, EC 1.2.1.3). Catalysed by aldehyde dehydrogenase (NAD+): SM116_02100, SM116_13545.
  Oxidized rubredoxin => Reduced rubredoxin. 2 Reduced rubredoxin + NAD+ + H+ <=> 2 Oxidized rubredoxin + NADH (R02000, EC 1.18.1.3). Catalysed by 3-phenylpropionate/trans-cinnamate dioxygenase ferredoxin reductase component: SM116_02110, SM116_13730.

Modules complete in this genome
  beta-Oxidation, acyl-CoA synthesis (M00086)
